RND3 GTPase cycle

Organism: Schizosaccharomyces pombe
Source: Reactome R-SPO-9696264

Inferred computationally, by protein orthology, from the curated human pathway; names of forms and residue numbers follow that pathway's proteins.

PMID: 27555595, 26756630

Parent pathway: RHO GTPase cycle

Steps:

Reaction 1: RND3 binds GTP
Equation: Homologues of RND3 [plasma membrane] + GTP [cytosol] => RND3:GTP [plasma membrane]
Where:
  Homologues of RND3 = any of RND3 (rho3), RND3 (rho1), RND3 (rho2), RND3 (rho4), RND3 (rho5)
  RND3:GTP = complex of Homologues of RND3, GTP
PMID: 8649376

Genes (5): rho1, rho2, rho3, rho4, rho5